Organism: Occultella kanbiaonis HY044, genome GCF_009708215.1 (Actinomycetota); 8 of 12 orthologous groups of one pathway present.

- ribA, GTP cyclohydrolase II (COG0807; EC 3.5.4.25): GKS42_RS20370 (WP_154795487.1, 423 aa)
- ArfB, 2-amino-5-formylamino-6-ribosylaminopyrimidin-4-one 5'-monophosphate deformylase (COG1402; EC 3.5.1.102): GKS42_RS04460 (WP_154792754.1, 260 aa)
- RibD1, Diaminohydroxyphosphoribosylaminopyrimidine deaminase (COG0117; EC 3.5.4.26): GKS42_RS20380 (WP_232847770.1, 364 aa)
- RibD2, 5-amino-6-(5-phosphoribosylamino)uracil reductase (COG1985; EC 1.1.1.193): GKS42_RS19955 (WP_154795412.1, 260 aa), GKS42_RS20380 (WP_232847770.1, 364 aa)
- RibB, 3,4-dihydroxy-2-butanone 4-phosphate synthase (COG0108; EC 4.1.99.12): GKS42_RS20370 (WP_154795487.1, 423 aa)
- RibE, 6,7-dimethyl-8-ribityllumazine synthase (COG0054; EC 2.5.1.78): GKS42_RS20365 (WP_154795486.1, 157 aa)
- RibC, Riboflavin synthase (COG0307; EC 2.5.1.9): GKS42_RS20375 (WP_154795488.1, 202 aa)
- RibF1, FAD synthase (COG0196; EC 2.7.7.2): GKS42_RS09370 (WP_154796628.1, 329 aa)
Not found in this genome: gch3 (COG2429), RibCA (COG1731), RifK (COG1339), RibL (COG0615)

Pathway or system: Riboflavin/FAD biosynthesis.
